RNA processing > RNA 3'-end processing > mRNA polyadenylation > Cleavage Stimulatory Factor (CstF) complex > component CstF50
Avicennia marina, MapMan bin assignment (PLAZA 5.0)

Identifier: 16.3.1.3.3
Parent bin: RNA processing > RNA 3'-end processing > mRNA polyadenylation > Cleavage Stimulatory Factor (CstF) complex

Genes assigned to this bin (1):
- MSTRG.11330
